Organism: Physcomitrium patens
Source: MapMan bin assignment (MapMan store resource 542)

TFIIa basal factor heterodimer (6):
pp3c15_13540v3.1, pp3c9_10830v3.1, pp3c12_2940v3.1, pp3c8_13300v3.1, pp3c4_18060v3.1, pp3c24_9280v3.1

Basal factor (2):
pp3c14_21180v3.1, pp3c1_38410v3.1

TFIIe basal factor heterodimer (2):
pp3c27_3010v3.1, pp3c12_26130v3.1

TFIIf basal factor heterodimer (3):
pp3c26_1920v3.1, pp3c26_1970v3.1, pp3c3_2280v3.1

TFIIh basal factor complex (13):
pp3c24_6530v3.1, pp3c14_5110v3.1, pp3c1_19220v3.1, pp3c26_14480v3.1, pp3c27_2950v3.1, pp3c6_13890v3.1, pp3c5_10610v3.1, pp3c2_15020v3.1, pp3c1_34050v3.1, pp3c7_18190v3.1, pp3c10_16570v3.1, pp3c2_3680v3.1, pp3c3_5470v3.1

TATA box-binding protein (TBP) regulation (6):
pp3c10_17500v3.1, pp3c3_34860v3.1, pp3c4_6930v3.1, pp3c3_11220v3.1, pp3c3_25870v3.1, pp3c8_1620v3.1

SNAP snRNA factor complex (3):
pp3c13_8880v3.1, pp3c16_3150v3.1, pp3c2_3010v3.1

MapMan bin: RNA biosynthesis > RNA polymerase II-dependent transcription > transcription initiation
Identifier: 15.3.3
Parent bin: RNA biosynthesis > RNA polymerase II-dependent transcription
Child terms with annotated genes: RNA biosynthesis > RNA polymerase II-dependent transcription > transcription initiation > TFIIa basal transcription factor heterodimer (6); RNA biosynthesis > RNA polymerase II-dependent transcription > transcription initiation > basal transcription factor (TFIIb) (2); RNA biosynthesis > RNA polymerase II-dependent transcription > transcription initiation > TFIIe basal transcription factor heterodimer (2); RNA biosynthesis > RNA polymerase II-dependent transcription > transcription initiation > TFIIf basal transcription factor heterodimer (3); RNA biosynthesis > RNA polymerase II-dependent transcription > transcription initiation > TFIIh basal transcription factor complex (13); RNA biosynthesis > RNA polymerase II-dependent transcription > transcription initiation > TATA box-binding protein (TBP) regulation (6); RNA biosynthesis > RNA polymerase II-dependent transcription > transcription initiation > SNAP snRNA transcription factor complex (3)
